CRISPR-Cas system in Leptodesmis sichuanensis A121

Genome GCF_021379005.1 (Cyanobacteriota); 14 of 46 orthologous groups present.

- Cas3, CRISPR-Cas type I system-associated endonuclease/helicase Cas3 (COG1203): KIK02_RS10845 (WP_233748582.1, 910 aa)
- Cmr4, CRISPR-Cas system type III CMR-effector complex subunit Cmr4, RAMP superfamily Cas7 group (COG1336): KIK02_RS06575 (WP_233747820.1, 305 aa)
- Cas2, CRISPR/Cas system-associated endoribonuclease Cas2 (COG1343): KIK02_RS06635 (WP_233747831.1, 92 aa), KIK02_RS10890 (WP_233748591.1, 97 aa), KIK02_RS15570 (WP_009769266.1, 97 aa)
- Cas10, CRISPR/Cas system-associated protein Cas10, large subunit of type III CRISPR-Cas systems, contains HD superfamily nuclease domain (COG1353): KIK02_RS06550 (WP_315874444.1, 1031 aa)
- Cmr1, CRISPR-Cas system type III CMR-effector complex subunit Cmr1, RAMP superfamily Cas7 group (COG1367): KIK02_RS06585 (WP_233747822.1, 670 aa)
- Cas4, CRISPR/Cas system-associated exonuclease Cas4, RecB family (COG1468): KIK02_RS10880 (WP_233748589.1, 195 aa), KIK02_RS15575 (WP_233743515.1, 552 aa), KIK02_RS21855 (WP_233744620.1, 264 aa)
- Cas1, CRISPR-Cas system-associated integrase Cas1 (COG1518): KIK02_RS06630 (WP_233747830.1, 330 aa), KIK02_RS10885 (WP_233748590.1, 324 aa), KIK02_RS15575 (WP_233743515.1, 552 aa)
- Cmr6, CRISPR/Cas system CMR subunit Cmr6, Cas7 group, RAMP superfamily (COG1604): KIK02_RS06585 (WP_233747822.1, 670 aa)
- Cmr3, CRISPR-Cas system type III CMR-effector complex subunit Cmr3, RAMP superfamily Cas5 group (COG1769): KIK02_RS06560 (WP_233747817.1, 399 aa)
- Cas7, CRISPR-Cas system type I effector complex subunit Cas7,  RAMP superfamily (COG1857): KIK02_RS10865 (WP_233748586.1, 324 aa), KIK02_RS15590 (WP_233743518.1, 296 aa)
- Cas3, CRISPR/Cas system-associated endonuclease Cas3-HD (COG2254): KIK02_RS15625 (WP_233743524.1, 322 aa)
- Csa3, CRISPR-associated protein Csa3, CARF domain (COG3415): KIK02_RS01435 (WP_233744895.1, 293 aa), KIK02_RS01745 (WP_233745958.1, 346 aa), KIK02_RS02570 (WP_233744545.1, 181 aa), KIK02_RS02580 (WP_315874375.1, 346 aa), KIK02_RS02625 (WP_233746241.1, 341 aa), KIK02_RS06825 (WP_233747859.1, 199 aa), KIK02_RS07745 (WP_233748031.1, 293 aa), KIK02_RS09175 (WP_233748296.1, 293 aa), KIK02_RS12435 (WP_233748853.1, 181 aa), KIK02_RS18145 (WP_233743972.1, 293 aa), KIK02_RS20650 (WP_233744408.1, 131 aa), KIK02_RS21790 (WP_233744611.1, 252 aa), KIK02_RS24385 (WP_233745089.1, 513 aa), KIK02_RS25230 (WP_315874406.1, 349 aa)
- Cas6a, CRISPR/Cas system endoribonuclease Cas6, RAMP superfamily (COG5551): KIK02_RS10875 (WP_233748588.1, 340 aa)
- Cas8a4, CRISPR-Cas system type I-A effector complex large subunit Cas8a4 (COG5937): KIK02_RS10850 (WP_233748583.1, 617 aa)
Not found in this genome: Csm5 (COG1332), Csm3 (COG1337), Csm2 (COG1421), Csx1 (COG1517), Csm4 (COG1567), Cas6 (COG1583), Cas5 (COG1688), Cmr5 (COG3337), Cas9 (COG3513), Cas7 (COG3649), Csm6 (COG4006), Cas4 (COG4343), Cas10d (COG5930), Cas12a (COG5931), Cas3f (COG5932), Cas5f (COG5933), Cas6e (COG5934), Cas6f (COG5935), Cas7f (COG5936), Cas8b1 (COG5938), Cas8b2 (COG5939), Cas8b3 (COG5940), Cas8c (COG5941), Cas8e (COG5942), Cas8f (COG5943), Cas8g1 (COG5944), Csb1gr7 (COG5945), Csb5gr5 (COG5946), Csc1gr5 (COG5947), Csc2gr7 (COG5948), Cse2gr11 (COG5949), Csx10gr5 (COG5950)
